Organism: Nonlabens xylanidelens. Proteins placed by automatic annotation (unreviewed entries).

Other members. Genes: LY01_02511 (A0A2S6IGA5)

Pathway: L-phenylalanine degradation (amino-acid degradation) in Nonlabens xylanidelens.
